MapMan bin: RNA processing > messenger ribonucleoparticle (mRNP) export > TREX-2 mRNP trafficking complex > component DSS1/Sem1
Species: Miscanthus sinensis
Database: MapMan bin assignment (PLAZA 5.0)
Identifier: 16.10.2.4
Parent bin: RNA processing > messenger ribonucleoparticle (mRNP) export > TREX-2 mRNP trafficking complex

Genes assigned to this bin (4):
Misin05G125800, Misin05G144000, Misin06G108500, Misin06G131500
